Myo-inositol biosynthesis in Clarias magur

Class: Polyol metabolism. Proteins placed by automatic annotation (unreviewed entries).

Sub-pathway: myo-inositol from D-glucose 6-phosphate
Step 1 of 2: inositol-3-phosphate synthase (EC 5.5.1.4). Genes: isyna1 (DAT39_007244, A0A8J4X5N0)
  D-glucose 6-phosphate = 1D-myo-inositol 3-phosphate [RHEA:10716]
Step 2 of 2: inositol-phosphate phosphatase (EC 3.1.3.25); D-galactose 1-phosphate phosphatase (EC 3.1.3.94). Genes: impa1.3 (DAT39_009880, A0A8J4X3M5)
  a myo-inositol phosphate + H2O = myo-inositol + phosphate [RHEA:24056]
  glycerol 2-phosphate + H2O = glycerol + phosphate [RHEA:13105]
  1D-myo-inositol 3-phosphate + H2O = myo-inositol + phosphate [RHEA:30739]
  1D-myo-inositol 5-phosphate + H2O = myo-inositol + phosphate [RHEA:44156]
  adenosine 2'-phosphate + H2O = adenosine + phosphate [RHEA:37343]
  alpha-D-glucose 1-phosphate + H2O = D-glucose + phosphate [RHEA:19933]
  1D-myo-inositol 6-phosphate + H2O = myo-inositol + phosphate [RHEA:44160]
  1D-myo-inositol 1-phosphate + H2O = myo-inositol + phosphate [RHEA:27670]
  alpha-D-galactose 1-phosphate + H2O = D-galactose + phosphate [RHEA:29315]
  1D-myo-inositol 4-phosphate + H2O = myo-inositol + phosphate [RHEA:30735]
  1D-myo-inositol 2-phosphate + H2O = myo-inositol + phosphate [RHEA:44152]
  D-glucose 6-phosphate + H2O = D-glucose + phosphate [RHEA:16689]
  scyllo-inositol 1-phosphate + H2O = scyllo-inositol + phosphate [RHEA:82131]
  beta-D-fructose 1-phosphate + H2O = D-fructose + phosphate [RHEA:35603]
